Organism: Pan troglodytes

Receptors in cell-cell communication lists:
- ACKR1 (Atypical chemokine receptor 1): listed by ConnectomeDB2025; inferred from the human pair; PMID 15358176
- ACKR2: listed by ConnectomeDB2025; inferred from the human pair; PMID 9405404
- CCR1: listed by ConnectomeDB2025; inferred from the human pair; PMID 11085751, 9687537
- CCR3: listed by ConnectomeDB2025; inferred from the human pair; PMID 11085751
- CCR5 (C-C chemokine receptor type 5): listed by ConnectomeDB2025; inferred from the human pair; PMID 11085751

Ligand: CCL14